L-methionine biosynthesis via salvage pathway in Caldithrix abyssi DSM 13497

Class: Amino-acid biosynthesis. Proteins placed by automatic annotation (unreviewed entries).

Sub-pathway: L-methionine from S-methyl-5-thio-alpha-D-ribose 1-phosphate
Step 1 of 6: S-methyl-5-thioribose-1-phosphate isomerase (EC 5.3.1.23). Genes: mtnA (Calab_0940, H1XV68)
  5-(methylsulfanyl)-alpha-D-ribose 1-phosphate = 5-(methylsulfanyl)-D-ribulose 1-phosphate [RHEA:19989]
